Pathway: Phosphonate and phosphinate metabolism - Azospirillum thermophilum
KEGG pathway azz00440
Organism: Azospirillum thermophilum (Prokaryotes > Bacteria > Alphaproteobacteria > Azospirillum)
Genes are placed on KEGG's reference pathway by orthology. The organism may not use every step.
Class: Metabolism > Metabolism of other amino acids

Natural products containing carbon-phosphorous bonds, so-called C-P compounds, are derivatives of phosphonate and phosphinate with substitution of alkyl group for hydrogen of phosphorus-hydrogen bonds. C-P compounds have been found in many organisms, but only protists and bacteria, mostly Actinobacteria, have biosynthetic capacity. A common reaction in the biosynthetic pathway is C-P bond forming reaction from phosphoenolpyruvate (PEP) to phosphonopyruvate (PnPy) catalyzed by PEP phosphomutase. 2-Aminoethylphosphonate (AEP) is the most abundant C-P compound in the natural world. AEP derivatives include phosphonoprotein, phosphonoglycan, and phosphonolipid. Other known C-P compounds are bioactive substances used in medicine (antibiotics) and agriculture (herbicide) such as fosfomycin, FR-33289, rhizocticin, and bialaphos.

Reactions
- Phosphoenolpyruvate <=> 3-Phosphonopyruvate (R00661, EC 5.4.2.9). Catalysed by phosphoenolpyruvate phosphomutase: aepX (DEW08_28020).
- 3-Phosphonopyruvate => Phosphonoacetaldehyde. 3-Phosphonopyruvate <=> Phosphonoacetaldehyde + CO2 (R04053, EC 4.1.1.82). Catalysed by phosphonopyruvate decarboxylase: aepY (DEW08_28015).
- Phosphonoacetaldehyde => Acetaldehyde. Phosphonoacetaldehyde + H2O <=> Acetaldehyde + Orthophosphate (R00747, EC 3.11.1.1). Catalysed by phosphonoacetaldehyde hydrolase: DEW08_01190.
- alpha-D-Ribose 1,2-cyclic phosphate 5-phosphate => D-Ribose 1,5-bisphosphate. alpha-D-Ribose 1,2-cyclic phosphate 5-phosphate + H2O <=> D-Ribose 1,5-bisphosphate (R10205, EC 3.1.4.55). Catalysed by phosphoribosyl 1,2-cyclic phosphate phosphodiesterase: DEW08_12835.
- 2-Aminoethylphosphonate => Phosphonoacetaldehyde. 2-Aminoethylphosphonate + Pyruvate <=> Phosphonoacetaldehyde + L-Alanine (R04152, EC 2.6.1.37). Catalysed by 2-aminoethylphosphonate-pyruvate transaminase: DEW08_01195.
- N-Monomethyl-2-aminoethylphosphonate => Phosphonoacetaldehyde. N-Monomethyl-2-aminoethylphosphonate + Acceptor + H2O <=> Phosphonoacetaldehyde + Methylamine + Reduced acceptor (R13438, EC 1.5.99.16). Catalysed by 2-(methylaminoethyl)phosphonate dehydrogenase (acceptor): DEW08_01185.
- (1R)-(2-Amino-1-hydroxyethyl)phosphonate => Phosphonoacetaldehyde. (1R)-(2-Amino-1-hydroxyethyl)phosphonate <=> Phosphonoacetaldehyde + Ammonia (R13195, EC 4.3.1.33). Catalysed by (R)-1-hydroxy-2-aminoethylphosphonate ammonia-lyase: DEW08_26845.
